Organism: Beta vulgaris
Source: MapMan bin assignment (PLAZA 5.0)

Genes assigned to this bin (1):
- EL10Ac7g17527

MapMan bin: RNA processing > pre-mRNA splicing > U2-type-intron-specific major spliceosome > U1 small nuclear ribonucleoprotein particle (snRNP) > protein factor (U1A)
Identifier: 16.2.1.1.2
Parent bin: RNA processing > pre-mRNA splicing > U2-type-intron-specific major spliceosome > U1 small nuclear ribonucleoprotein particle (snRNP)
